A KEGG organism pathway
Organism: Coccidioides posadasii (Eukaryotes > Fungi > Ascomycetes > Eurotiomycetes)
Derived from the reference map by orthology, which does not show that the pathway is active here.

Genes:
* CPC735_022790: Double-strand break repair protein mus-23, putative [K10865]
* CPC735_016910: Phosphatidylinositol 3- and 4-kinase family protein [K04728; EC 2.7.11.1]
* CPC735_013990: DSS1/SEM1 family protein [K10881]
* CPC735_032700: hypothetical protein [K10958]
* CPC735_001830: replication factor-A protein 1 family protein [K07466]
* CPC735_059430: OB-fold nucleic acid binding domain containing protein [K10739]
* CPC735_019690: DNA repair protein rhp51, putative [K04482]
* CPC735_002810: recombination protein rad52 containing protein [K10873]
* CPC735_047630: DNA repair protein rhp54, putative [K10875; EC 5.6.2.-]
* CPC735_009470: SNF2 family N-terminal domain containing protein [K10877; EC 5.6.2.-]
* CPC735_018400: DNA polymerase delta catalytic subunit, putative [K02327; EC 2.7.7.7]
* CPC735_043650: DNA polymerase alpha subunit B family protein [K02328]
* CPC735_018230: hypothetical protein [K03504]
* CPC735_023430: DNA polymerase delta, subunit 4 family protein [K03505]
* CPC735_053020: DNA helicase recq1, putative [K10901; EC 5.6.2.4]
* CPC735_046950: DNA topoisomerase family protein [K03165; EC 5.6.2.1]
* CPC735_007820: ERCC4 domain containing protein [K08991; EC 3.1.22.-]
* CPC735_023210: hypothetical protein [K10882; EC 3.1.22.-]

Name of this pathway: Homologous recombination - Coccidioides posadasii
KEGG pathway cpw03440
Class: Genetic Information Processing > Replication and repair

Homologous recombination (HR) is essential for the accurate repair of DNA double-strand breaks (DSBs), potentially lethal lesions. HR takes place in the late S-G2 phase of the cell cycle and involves the generation of a single-stranded region of DNA, followed by strand invasion, formation of a Holliday junction, DNA synthesis using the intact strand as a template, branch migration and resolution. It is investigated that RecA/Rad51 family proteins play a central role. The breast cancer susceptibility protein Brca2 and the RecQ helicase BLM (Bloom syndrome mutated) are tumor suppressors that maintain genome integrity, at least in part, through HR.
